Pathway: Phosphotransferase system (PTS) - Staphylococcus saprophyticus
KEGG pathway ssp02060
Organism: Staphylococcus saprophyticus (Prokaryotes > Bacteria > Bacilli > Staphylococcus)
The steps and any description are KEGG's general ones. This genome's genes are matched to them by orthology.
Class: Environmental Information Processing > Membrane transport

The phosphoenolpyruvate (PEP)-dependent phosphotransferase system (PTS) is a major mechanism used by bacteria for uptake of carbohydrates, particularly hexoses, hexitols, and disaccharides, where the source of energy is from PEP. The PTS consists of two general components, enzyme I (EI) and histidine phosphocarrier protein (HPr), and of membrane-bound sugar specific permeases (enzymes II). Each enzyme II (EII) complex consists of one or two hydrophobic integral membrane domains (domains C and D) and two hydrophilic domains (domains A and B). EII complexes may exist as distinct proteins or as a single multidomain protein. The PTS catalyzes the uptake of carbohydrates and their conversion into their respective phosphoesters during transport. There are four successive phosphoryl transfers in the PTS. Initial autophosphorylation of EI, using PEP as a substrate, is followed by transfer of the phosphoryl group from EI to HPr. EIIA catalyzes the self-phosphoryl transfer from HPr after which the phosphoryl group is transferred to histidine or cysteine residues of EIIB. The sugar is transported through the membrane-bound EIIC and is phosphorylated by the appropriate sugar-specific EIIB.

## Interactions and regulation (reference wiring, genes placed by orthology)
- SSP1707 [ptsI] activates SSP1708 [ptsH] by phosphorylation.
- SSP1708 [ptsH] activates SSP1317 [crr], SSP1037 [nagE], the complex of SSP0234 [malX] + SSP1317 [crr], SSP0512 [scrA]/SSP0594 [scrA], SSP0123 [bglF], the complex of SSP2282 [treB] + SSP1317 [crr], the complex of SSP0238 [celB] + SSP0240 [celA] + SSP0241 [celC], SSP0726 [cmtB]/SSP0728 [mtlA] and SSP0336 [ptsG] by phosphorylation.
- SSP1317 [crr] is linked to D-Glucose 6-phosphate (relation type not given).
- SSP0336 [ptsG] is linked to D-Glucose 6-phosphate (relation type not given).
- SSP1037 [nagE] is linked to N-Acetyl-D-glucosamine 6-phosphate (relation type not given).
- The complex of SSP0234 [malX] + SSP1317 [crr] is linked to Maltose 6'-phosphate/D-Glucose 6-phosphate (relation type not given).
- SSP0123 [bglF] is linked to Arbutin 6-phosphate/Salicin 6-phosphate (relation type not given).
- SSP0512 [scrA]/SSP0594 [scrA] is linked to Sucrose 6-phosphate (relation type not given).
- SSP1317 [crr] is linked to Arbutin 6-phosphate/Salicin 6-phosphate/6-Phospho-beta-D-glucosyl-(1,4)-D-glucose (relation type not given).
- SSP1317 [crr] is linked to N-Acetylmuramic acid 6-phosphate (relation type not given).
- The complex of SSP2282 [treB] + SSP1317 [crr] is linked to alpha,alpha'-Trehalose 6-phosphate (relation type not given).
- SSP0726 [cmtB]/SSP0728 [mtlA] is linked to D-Mannitol 1-phosphate (relation type not given).
- The complex of SSP0238 [celB] + SSP0240 [celA] + SSP0241 [celC] is linked to N,N'-Diacetylchitobiose 6'-phosphate/6-Phospho-beta-D-glucosyl-(1,4)-D-glucose (relation type not given).
- SSP1708 [ptsH] activates SSP2017 [fruA] by phosphorylation.
- D-Glucose is linked to SSP1317 [crr] (relation type not given).
- SSP2018 [fruK] is linked to beta-D-Fructose 1,6-bisphosphate (relation type not given).
- N-Acetyl-D-glucosamine is linked to SSP1037 [nagE] (relation type not given).
- Maltose/D-Glucose is linked to the complex of SSP0234 [malX] + SSP1317 [crr] (relation type not given).
- D-Glucose/D-Glucoside is linked to SSP0336 [ptsG] (relation type not given).
- Sucrose is linked to SSP0512 [scrA]/SSP0594 [scrA] (relation type not given).
- Arbutin/Salicin is linked to SSP0123 [bglF] (relation type not given).
- Arbutin/Salicin/Cellobiose is linked to SSP1317 [crr] (relation type not given).
- alpha,alpha-Trehalose is linked to the complex of SSP2282 [treB] + SSP1317 [crr] (relation type not given).
- N-Acetylmuramate is linked to SSP1317 [crr] (relation type not given).
- Mannitol is linked to SSP0726 [cmtB]/SSP0728 [mtlA] (relation type not given).
- Cellobiose/Chitobiose is linked to the complex of SSP0238 [celB] + SSP0240 [celA] + SSP0241 [celC] (relation type not given).

## Genes
- SSP1707: phosphoenolpyruvate-protein phosphotransferase [K08483; EC 2.7.3.9]
- SSP1708: phosphocarrier protein HPr [K02784]
- SSP0336: glucose-specific PTS transporter protein IIABC component [K20118; EC 2.7.1.199]
- SSP1317: PTS system glucose-specific IIA component [K02777; EC 2.7.1.-]
- SSP1037: PTS system N-acetylglucosamine-specific IIBC component [K02804; EC 2.7.1.193]
- SSP0234: truncated phosphotransferase system glucose maltose N-acetylglucosamine-specific IIC component [K02791; EC 2.7.1.199, 2.7.1.208]
- SSP0512: PTS system sucrose-specific IIBC component [K02810; EC 2.7.1.211]
- SSP0594: PTS system sucrose-specific IIBC component [K02810; EC 2.7.1.211]
- SSP0123: putative phosphotransferase system IIABC component [K02757; EC 2.7.1.-]
- SSP0583: PTS system arbutin-like IIBC component [K02750; EC 2.7.1.208, 2.7.1.-]
- SSP2282: phosphotransferase system trehalose-specific enzyme IIBC component [K02819; EC 2.7.1.201]
- SSP0726: phosphotransferase system mannitol-specific IIA domain [K02798; EC 2.7.1.197]
- SSP0728: phosphotransferase system mannitol-specific IIBC component [K02800; EC 2.7.1.197]
- SSP0241: phosphotransferase system cellobiose-specific component IIA [K02759; EC 2.7.1.196, 2.7.1.205]
- SSP0240: phosphotransferase system cellobiose-specific component IIB [K02760; EC 2.7.1.196, 2.7.1.205]
- SSP0238: phosphotransferase system cellobiose-specific component IIC [K02761]
- SSP2017: PTS system fructose-specific IIABC component [K02770; EC 2.7.1.202]
- SSP2018: fructose 1-phosphate kinase [K00882; EC 2.7.1.56]
